Oxidoreductases: acting on iron-sulfur proteins as donors (EC 1.18) in the metabolic network seed_Seed160488_1 of Pseudomonas putida (strain ATCC 47054 / DSM 6125 / CFBP 8728 / NCIMB 11950 / KT2440)

- Ferredoxin:NADP+ oxidoreductase (rxn05937): NADP(+) + a reduced ferredoxin [iron-sulfur] cluster <=> NADPH + an oxidized ferredoxin [iron-sulfur] cluster [cytoplasm]. Genes: peg.1625 or peg.4585. EC 1.18.1.2
